One subsystem of AGORA2 Streptococcus mitis ATCC 6249, a genome-scale metabolic model of Streptococcus mitis ATCC 6249, version 2.01: 19 reactions and 4 genes.

1. alpha-Amino-acid-ester aminoacylhydrolase
   alpha-Amino acid ester + H2O <=> alpha-Amino acid + H+ + alcohol  (cytosol)
   Genes: WP_000290623.1

2. Hydrolysis of L-alanyl-L-aspartate, EC 3.4.11.23
   L-alanyl-L-aspartate + H2O <=> L-alanine + L-aspartate  (cytosol)
   Genes: (HMPREF8571_RS06530 or WP_000631560.1) or HMPREF8571_RS03510
   MetaNetX MNXR63966

3. Hydrolysis of L-alanyl-L-glutamine, EC 3.4.11.23
   L-alanyl-L-glutamine + H2O <=> L-alanine + L-glutamine  (cytosol)
   Genes: (WP_000631560.1 or HMPREF8571_RS06530) or HMPREF8571_RS03510
   MetaNetX MNXR63967

4. Hydrolysis of L-alanyl-L-glutamate, EC 3.4.11.23
   L-alanyl-L-glutamate + H2O <=> L-alanine + L-glutamate  (cytosol)
   Genes: (WP_000631560.1 or HMPREF8571_RS06530) or HMPREF8571_RS03510
   MetaNetX MNXR46338

5. Hydrolysis of L-alanylglycine, EC 3.4.11.23
   L-alanylglycine + H2O <=> L-alanine + Glycine  (cytosol)
   Genes: (HMPREF8571_RS06530 or WP_000631560.1) or HMPREF8571_RS03510
   MetaNetX MNXR63968

6. Hydrolysis of L-alanyl-L-histidine, EC 3.4.11.23
   L-alanyl-L-histidine + H2O <=> L-alanine + L-histidine  (cytosol)
   Genes: (WP_000631560.1 or HMPREF8571_RS06530) or HMPREF8571_RS03510
   MetaNetX MNXR63969

7. Hydrolysis of L-alanyl-L-leucine, EC 3.4.11.23
   L-alanyl-L-leucine + H2O <=> L-alanine + L-leucine  (cytosol)
   Genes: (WP_000631560.1 or HMPREF8571_RS06530) or HMPREF8571_RS03510
   MetaNetX MNXR14387

8. Hydrolysis of L-alanyl-L-threonine, EC 3.4.11.23
   L-alanyl-L-threonine + H2O <=> L-alanine + L-threonine  (cytosol)
   Genes: (WP_000631560.1 or HMPREF8571_RS06530) or HMPREF8571_RS03510
   MetaNetX MNXR80879

9. Hydrolysis of L-methionyl-L-alanine, EC 3.4.11.23
   H2O + L-methionyl-L-alanine <=> L-alanine + L-methionine  (cytosol)
   Genes: (HMPREF8571_RS06530 or WP_000631560.1) or HMPREF8571_RS03510
   MetaNetX MNXR80876

10. Hydrolysis of Glycyl-L-methionine, EC 3.4.11.23
   Glycyl-L-methionine + H2O <=> Glycine + L-methionine  (cytosol)
   Genes: (HMPREF8571_RS06530 or WP_000631560.1) or HMPREF8571_RS03510
   MetaNetX MNXR63965

11. Hydrolysis of Glycyl-L-asparagine, EC 3.4.11.23
   Glycyl-L-asparagine + H2O <=> L-asparagine + Glycine  (cytosol)
   Genes: (HMPREF8571_RS06530 or WP_000631560.1) or HMPREF8571_RS03510
   MetaNetX MNXR63971

12. Hydrolysis of Glycyl-L-aspartate, EC 3.4.11.23
   Glycyl-L-aspartate + H2O <=> L-aspartate + Glycine  (cytosol)
   Genes: (WP_000631560.1 or HMPREF8571_RS06530) or HMPREF8571_RS03510
   MetaNetX MNXR63975

13. Hydrolysis of Glycyl-L-glutamine, EC 3.4.11.23
   Glycyl-L-glutamine + H2O <=> L-glutamine + Glycine  (cytosol)
   Genes: (HMPREF8571_RS06530 or WP_000631560.1) or HMPREF8571_RS03510
   MetaNetX MNXR63972

14. Hydrolysis of Glycyl-L-glutamate, EC 3.4.11.23
   Glycyl-L-glutamate + H2O <=> L-glutamate + Glycine  (cytosol)
   Genes: (WP_000631560.1 or HMPREF8571_RS06530) or HMPREF8571_RS03510
   MetaNetX MNXR63973

15. Hydrolysis of Glycylleucine, EC 3.4.11.2
   Glycylleucine + H2O <=> Glycine + L-leucine  (cytosol)
   Genes: (HMPREF8571_RS06530 or WP_000631560.1) or HMPREF8571_RS03510
   MetaNetX MNXR100349

16. Hydrolysis of Glycylphenylalanine, EC 3.4.11.2
   Glycylphenylalanine + H2O <=> Glycine + L-phenylalanine  (cytosol)
   Genes: (WP_000631560.1 or HMPREF8571_RS06530) or HMPREF8571_RS03510
   MetaNetX MNXR100357

17. Hydrolysis of Prolylglycine, EC 3.4.13.18
   Glycylproline + H2O <=> Glycine + L-proline  (cytosol)
   Genes: (WP_000631560.1 or HMPREF8571_RS06530) or HMPREF8571_RS03510
   MetaNetX MNXR100360

18. Hydrolysis of Glycyl-L-tyrosine, EC 3.4.11.23
   Glycyl-L-tyrosine + H2O <=> Glycine + L-tyrosine  (cytosol)
   Genes: (WP_000631560.1 or HMPREF8571_RS06530) or HMPREF8571_RS03510
   MetaNetX MNXR29607

19. Gly-Cys aminopeptidase
   Gly-Cys + H2O => L-cysteine + Glycine  (cytosol)
   Genes: (HMPREF8571_RS06530 or WP_000631560.1) or HMPREF8571_RS03510
   MetaNetX MNXR29604

Subsystem: Peptide metabolism